MapMan bin: Amino acid metabolism > amino acid degradation > branched-chain amino acids > branched-chain alpha-keto acid dehydrogenase complex > dihydrolipoamide dehydrogenase component E3
Species: Cucumis sativus
Database: MapMan bin assignment (MapMan store resource 536)
Identifier: 4.6.7.2.3
Parent bin: Amino acid metabolism > amino acid degradation > branched-chain amino acids > branched-chain alpha-keto acid dehydrogenase complex

Genes assigned to this bin (2):
- csav3_3g015360
- csav3_6g000070
